L-proline biosynthesis in Gordonia asplenii

Class: Amino-acid biosynthesis. Proteins placed by automatic annotation (unreviewed entries).

Sub-pathway: L-glutamate 5-semialdehyde from L-glutamate
Step 1 of 2: glutamate 5-kinase (EC 2.7.2.11). Genes: proB (HH308_00490, A0A848KS48)
  L-glutamate + ATP = L-glutamyl 5-phosphate + ADP [RHEA:14877]
Step 2 of 2: glutamate-5-semialdehyde dehydrogenase (EC 1.2.1.41). Genes: proA (HH308_08785, A0A848KSA3)
  L-glutamate 5-semialdehyde + phosphate + NADP(+) = L-glutamyl 5-phosphate + NADPH + H(+) [RHEA:19541]

Sub-pathway: L-proline from L-glutamate 5-semialdehyde
Step 1 of 1: pyrroline-5-carboxylate reductase (EC 1.5.1.2). Genes: proC (HH308_21980, A0A848L0C2)
  L-proline + NADP(+) = (S)-1-pyrroline-5-carboxylate + NADPH + 2 H(+) [RHEA:14109]
  L-proline + NAD(+) = (S)-1-pyrroline-5-carboxylate + NADH + 2 H(+) [RHEA:14105]
